Pathway: Arginine biosynthesis - Brucella melitensis bv. 1 16M
KEGG pathway bme00220
Organism: Brucella melitensis bv. 1 16M (Prokaryotes > Bacteria > Alphaproteobacteria > Brucella)
Projected from a reference pathway through KEGG orthologs, so not all of it need apply to this organism.
Class: Metabolism > Amino acid metabolism

Ornithine biosynthesis, glutamate => ornithine (module M00028, complete in this genome)
(1) L-Glutamate => N-Acetyl-L-glutamate. Acetyl-CoA + L-Glutamate <=> CoA + N-Acetyl-L-glutamate (R00259, EC 2.3.1.1). Catalysed by glutamate N-acetyltransferase / amino-acid N-acetyltransferase: BMEI0124.
(2) N-Acetyl-L-glutamate => N-Acetyl-L-glutamate 5-phosphate. ATP + N-Acetyl-L-glutamate <=> ADP + N-Acetyl-L-glutamate 5-phosphate (R02649, EC 2.7.2.8). Catalysed by acetylglutamate kinase: BMEII0273.
(3) N-Acetyl-L-glutamate 5-phosphate => N-Acetyl-L-glutamate 5-semialdehyde. N-Acetyl-L-glutamate 5-semialdehyde + Orthophosphate + NADP+ <=> N-Acetyl-L-glutamate 5-phosphate + NADPH + H+ (R03443, EC 1.2.1.38). Catalysed by N-acetyl-gamma-glutamyl-phosphate reductase: BMEI1171.
(4) N-Acetyl-L-glutamate 5-semialdehyde => N-Acetylornithine. N-Acetylornithine + 2-Oxoglutarate <=> N-Acetyl-L-glutamate 5-semialdehyde + L-Glutamate (R02283, EC 2.6.1.11). Catalysed by acetylornithine/N-succinyldiaminopimelate aminotransferase: BMEI1621.
(5) N-Acetylornithine <=> L-Ornithine. N-Acetylornithine + L-Glutamate <=> L-Ornithine + N-Acetyl-L-glutamate (R02282, EC 2.3.1.35). Catalysed by glutamate N-acetyltransferase / amino-acid N-acetyltransferase: BMEI0124.

Arginine biosynthesis, ornithine => arginine (module M00844, complete in this genome)
(1) Carbamoyl phosphate + L-Ornithine => L-Citrulline. Carbamoyl phosphate + L-Ornithine <=> Orthophosphate + L-Citrulline (R01398, EC 2.1.3.3). Catalysed by ornithine carbamoyltransferase: BMEI1620.
(2) L-Citrulline + L-Aspartate => N-(L-Arginino)succinate. ATP + L-Citrulline + L-Aspartate <=> AMP + Diphosphate + N-(L-Arginino)succinate (R01954, EC 6.3.4.5). Catalysed by argininosuccinate synthase: BMEI1870.
(3) N-(L-Arginino)succinate => L-Arginine + Fumarate. N-(L-Arginino)succinate <=> Fumarate + L-Arginine (R01086, EC 4.3.2.1). Catalysed by argininosuccinate lyase: BMEI0086.

Ornithine-ammonia cycle (module M00978, partly present)
(1) Ammonia => L-Glutamine. ATP + L-Glutamate + Ammonia <=> ADP + Orthophosphate + L-Glutamine (R00253, EC 6.3.1.2). Catalysed by glutamine synthetase: BMEI0979, BMEII0523, BMEII0554.
(2) L-Glutamine => Carbamoyl phosphate. 2 ATP + L-Glutamine + HCO3- + H2O <=> 2 ADP + Orthophosphate + L-Glutamate + Carbamoyl phosphate (R00575, EC 6.3.5.5). Catalysed by carbamoyl-phosphate synthase large subunit: BMEI0522; carbamoyl-phosphate synthase small subunit: BMEI0526.
(3) Carbamoyl phosphate => L-Citrulline. Reaction R01398 (BMEI1620), as in step 1 of module M00844.
(4) L-Citrulline => N-(L-Arginino)succinate. Reaction R01954 (BMEI1870), as in step 2 of module M00844.
(5) N-(L-Arginino)succinate => L-Arginine. Reaction R01086 (BMEI0086), as in step 3 of module M00844.
(6) L-Arginine => CO2 + Ammonia. Reaction R13308. No gene is listed for this step.

Further reactions
  L-Arginine => L-Ornithine + Urea. L-Arginine + H2O <=> L-Ornithine + Urea (R00551, EC 3.5.3.1). Catalysed by arginase: BMEII0396.
  L-Glutamate <=> Ammonia. L-Glutamate + NAD+ + H2O <=> 2-Oxoglutarate + Ammonia + NADH + H+ (R00243, EC 1.4.1.2). Catalysed by glutamate dehydrogenase: BMEI0231.
  L-Glutamate <=> Ammonia. L-Glutamate + NADP+ + H2O <=> 2-Oxoglutarate + Ammonia + NADPH + H+ (R00248, EC 1.4.1.4). Catalysed by glutamate dehydrogenase (NADP+): BMEI1723.
  L-Glutamine => Ammonia. L-Glutamine + H2O <=> L-Glutamate + Ammonia (R00256, EC 3.5.1.2, 6.3.5.5). Catalysed by glutaminase: BMEII0907, BMEII0908; carbamoyl-phosphate synthase large subunit: BMEI0522; carbamoyl-phosphate synthase small subunit: BMEI0526; phosphoribosylformylglycinamidine synthase subunit PurQ / glutaminase: BMEI1124.
  Urea => Ammonia + HCO3-. Urea + 2 H2O <=> HCO3- + 2 Ammonia (R13420, EC 3.5.1.5). Catalysed by urease subunit alpha: BMEI0647, BMEI1652; urease subunit beta: BMEI0648, BMEI1653; urease subunit gamma: BMEI0649, BMEI1654.
  2-Oxoglutarate => L-Glutamate. L-Aspartate + 2-Oxoglutarate <=> Oxaloacetate + L-Glutamate (R00355, EC 2.6.1.1). Catalysed by aspartate aminotransferase: BMEI0516.

Modules complete in this genome
  Ornithine biosynthesis, glutamate => ornithine (M00028)
  Arginine biosynthesis, ornithine => arginine (M00844)
